Organism: Dufourea novaeangliae. Proteins placed by automatic annotation (unreviewed entries).

Sub-pathway: S-adenosylmethioninamine from S-adenosyl-L-methionine
Step 1 of 1: adenosylmethionine decarboxylase (EC 4.1.1.50). Genes: WN55_00148 (A0A154PC46)
  S-adenosyl-L-methionine + H(+) = S-adenosyl 3-(methylsulfanyl)propylamine + CO2 [RHEA:15981]

Pathway: S-adenosylmethioninamine biosynthesis (amine and polyamine biosynthesis) in Dufourea novaeangliae.
